Non-phosphorylated Entner-Doudoroff pathway in Akkermansia muciniphila ATCC BAA-835

Genome GCF_000020225.1 (Verrucomicrobiota); 3 of 11 orthologous groups present.

- Gdh, Glucose 1-dehydrogenase (COG1063; EC 1.1.1.47): AMUC_RS01310 (WP_022197836.1, 342 aa), AMUC_RS11295 (WP_012421139.1, 373 aa)
- Gnl, Gluconolactonase (COG3386; EC 3.1.1.17): AMUC_RS00390 (WP_012419126.1, 304 aa)
- GntF, Gluconate kinase (COG1070; EC 2.7.1.12): AMUC_RS09775 (WP_012420862.1, 474 aa)
Not found in this genome: Gld (COG2303), GntK (COG3265), Gad (COG4948), CutA (COG1529), CutB (COG1319), CutC (COG2080), GckA (COG2379), GarK (COG1929)
